Pathway: Citrate cycle (TCA cycle) - Aphanizomenon flos-aquae
KEGG pathway aflo00020
Organism: Aphanizomenon flos-aquae (Prokaryotes > Bacteria > Cyanobacteriota > Aphanizomenon)
Genes are placed on KEGG's reference pathway by orthology. The organism may not use every step.
Class: Metabolism > Carbohydrate metabolism

The citrate cycle (TCA cycle, Krebs cycle) is an important aerobic pathway for the final steps of the oxidation of carbohydrates and fatty acids. The cycle starts with acetyl-CoA, the activated form of acetate, derived from glycolysis and pyruvate oxidation for carbohydrates and from beta oxidation of fatty acids. The two-carbon acetyl group in acetyl-CoA is transferred to the four-carbon compound of oxaloacetate to form the six-carbon compound of citrate. In a series of reactions two carbons in citrate are oxidized to CO2 and the reaction pathway supplies NADH for use in the oxidative phosphorylation and other metabolic processes. The pathway also supplies important precursor metabolites including 2-oxoglutarate. At the end of the cycle the remaining four-carbon part is transformed back to oxaloacetate. According to the genome sequence data, many organisms seem to lack genes for the full cycle, but contain genes for specific segments.

[Citrate cycle, first carbon oxidation, oxaloacetate => 2-oxoglutarate (module M00010, complete in this genome)]
Step 1: Oxaloacetate + Acetyl-CoA <=> Citrate. Citrate + CoA <=> Acetyl-CoA + H2O + Oxaloacetate (R00351, EC 2.3.3.5). Catalysed by 2-methylcitrate synthase: HEQ12_11710.
Step 2: Citrate <=> Isocitrate. Citrate <=> cis-Aconitate + H2O (R01325, EC 4.2.1.3). Catalysed by aconitate hydratase 2 / 2-methylisocitrate dehydratase: acnB (HEQ12_18745). Then: Isocitrate <=> cis-Aconitate + H2O (R01900, EC 4.2.1.3). Catalysed by aconitate hydratase 2 / 2-methylisocitrate dehydratase: acnB. Alternatively: Citrate <=> Isocitrate (R01324, EC 4.2.1.3). Catalysed by aconitate hydratase 2 / 2-methylisocitrate dehydratase: acnB.
Step 3: Isocitrate => 2-Oxoglutarate. Isocitrate + NADP+ <=> Oxalosuccinate + NADPH + H+ (R01899, EC 1.1.1.42). Catalysed by isocitrate dehydrogenase: HEQ12_07240. Then: Oxalosuccinate <=> 2-Oxoglutarate + CO2 (R00268, EC 1.1.1.42). Catalysed by isocitrate dehydrogenase: HEQ12_07240. Alternatively: Isocitrate + NADP+ <=> 2-Oxoglutarate + CO2 + NADPH + H+ (R00267, EC 1.1.1.42). Catalysed by isocitrate dehydrogenase: HEQ12_07240.

[Pyruvate oxidation, pyruvate => acetyl-CoA (module M00307, complete in this genome)]
Step 1: Pyruvate + Thiamin diphosphate => 2-(alpha-Hydroxyethyl)thiamine diphosphate. Pyruvate + Thiamin diphosphate <=> 2-(alpha-Hydroxyethyl)thiamine diphosphate + CO2 (R00014, EC 1.2.4.1). Catalysed by pyruvate dehydrogenase E1 component subunit alpha: pdhA (HEQ12_06245); pyruvate dehydrogenase E1 component subunit beta: HEQ12_14155.
Step 2: 2-(alpha-Hydroxyethyl)thiamine diphosphate + Enzyme N6-(lipoyl)lysine <=> [Dihydrolipoyllysine-residue acetyltransferase] S-acetyldihydrolipoyllysine + Thiamin diphosphate (R03270, EC 1.2.4.1). Catalysed by pyruvate dehydrogenase E1 component subunit alpha: pdhA; pyruvate dehydrogenase E1 component subunit beta: HEQ12_14155.
Step 3: [Dihydrolipoyllysine-residue acetyltransferase] S-acetyldihydrolipoyllysine <=> Acetyl-CoA + Enzyme N6-(dihydrolipoyl)lysine. Acetyl-CoA + Enzyme N6-(dihydrolipoyl)lysine <=> CoA + [Dihydrolipoyllysine-residue acetyltransferase] S-acetyldihydrolipoyllysine (R02569, EC 2.3.1.12). Catalysed by pyruvate dehydrogenase E2 component (dihydrolipoyllysine-residue acetyltransferase): HEQ12_08095.
Alternative to steps 1-3: Pyruvate => Acetyl-CoA. Pyruvate + CoA + NAD+ <=> Acetyl-CoA + CO2 + NADH + H+ (R00209, EC 1.2.1.104). Catalysed by pyruvate dehydrogenase E1 component subunit alpha: pdhA; pyruvate dehydrogenase E1 component subunit beta: HEQ12_14155; dihydrolipoyl dehydrogenase: lpdA (HEQ12_05505); pyruvate dehydrogenase E2 component (dihydrolipoyllysine-residue acetyltransferase): HEQ12_08095. Alternatively: 2 Reduced ferredoxin + Acetyl-CoA + CO2 + 2 H+ <=> 2 Oxidized ferredoxin + Pyruvate + CoA (R01196, EC 1.2.7.1). Catalysed by pyruvate-ferredoxin/flavodoxin oxidoreductase: nifJ (HEQ12_10730), nifJ (HEQ12_11580). Alternatively: Pyruvate + CoA + Oxidized flavodoxin <=> Acetyl-CoA + CO2 + Reduced flavodoxin (R10866, EC 1.2.8.1). Catalysed by pyruvate-ferredoxin/flavodoxin oxidoreductase: nifJ.
Step 4: Enzyme N6-(dihydrolipoyl)lysine <=> Enzyme N6-(lipoyl)lysine. Enzyme N6-(dihydrolipoyl)lysine + NAD+ <=> Enzyme N6-(lipoyl)lysine + NADH + H+ (R07618, EC 1.8.1.4). Catalysed by dihydrolipoyl dehydrogenase: lpdA.

[Citrate cycle (TCA cycle, Krebs cycle) (module M00009, partly present)]
Step 1: Acetyl-CoA + Oxaloacetate <=> Citrate. Reaction R00351 (HEQ12_11710), as in step 1 of module M00010.
Step 2: Citrate <=> Isocitrate. Reaction R01325 (acnB), as in step 2 of module M00010. Then: Reaction R01900 (acnB), as in step 2 of module M00010. Alternatively: Reaction R01324 (acnB), as in step 2 of module M00010.
Step 3: Isocitrate => 2-Oxoglutarate. Reaction R01899 (HEQ12_07240), as in step 3 of module M00010. Then: Reaction R00268 (HEQ12_07240), as in step 3 of module M00010. Alternatively: Reaction R00267 (HEQ12_07240), as in step 3 of module M00010.
Step 4: 2-Oxoglutarate + Enzyme N6-(lipoyl)lysine => [Dihydrolipoyllysine-residue succinyltransferase] S-succinyldihydrolipoyllysine. Reaction R00621 then R03316 or R01700. No gene is listed for this step.
Step 5: [Dihydrolipoyllysine-residue succinyltransferase] S-succinyldihydrolipoyllysine <=> Succinyl-CoA + Enzyme N6-(dihydrolipoyl)lysine. Reaction R02570. No gene is listed for this step.
Step 6: Enzyme N6-(dihydrolipoyl)lysine <=> Enzyme N6-(lipoyl)lysine. Reaction R07618 (lpdA), as in step 4 of module M00307.
Step 7: Succinyl-CoA <=> Succinate. ATP + Succinate + CoA <=> ADP + Orthophosphate + Succinyl-CoA (R00405, EC 6.2.1.5). Catalysed by succinyl-CoA synthetase alpha subunit: HEQ12_06350; succinyl-CoA synthetase beta subunit: HEQ12_06355.
Step 8: Succinate <=> Fumarate. Quinone + Succinate <=> Hydroquinone + Fumarate (R02164, EC 1.3.5.1). Catalysed by succinate dehydrogenase flavoprotein subunit: HEQ12_00780; succinate dehydrogenase iron-sulfur subunit: HEQ12_17085; succinate dehydrogenase cytochrome b subunit: HEQ12_20460.
Step 9: Fumarate <=> (S)-Malate. Reaction R01082. No gene is listed for this step.
Step 10: (S)-Malate => Oxaloacetate. Reaction R00342 or R00361. No gene is listed for this step.

[Compounds on the reference map, across all species]
Pyruvate; Acetyl-CoA; 2-Oxoglutarate; Oxaloacetate; Succinate; Thiamin diphosphate; Phosphoenolpyruvate; Succinyl-CoA; Fumarate; (S)-Malate; Citrate; Isocitrate; cis-Aconitate; 2-(alpha-Hydroxyethyl)thiamine diphosphate; Oxalosuccinate; 3-Carboxy-1-hydroxypropyl-ThPP; Enzyme N6-(lipoyl)lysine; Enzyme N6-(dihydrolipoyl)lysine; [Dihydrolipoyllysine-residue succinyltransferase] S-succinyldihydrolipoyllysine; [Dihydrolipoyllysine-residue acetyltransferase] S-acetyldihydrolipoyllysine

[Modules complete in this genome]
Citrate cycle, first carbon oxidation, oxaloacetate => 2-oxoglutarate (M00010)
Pyruvate oxidation, pyruvate => acetyl-CoA (M00307)

[Related pathways]
Glycolysis / Gluconeogenesis; Ascorbate and aldarate metabolism; Fatty acid biosynthesis; Fatty acid degradation; Oxidative phosphorylation; Arginine biosynthesis; Alanine, aspartate and glutamate metabolism; Valine, leucine and isoleucine degradation; Tyrosine metabolism; D-Amino acid metabolism; Glyoxylate and dicarboxylate metabolism
